Aminobenzoate degradation - Mycolicibacterium farcinogenes
KEGG pathway mfg00627
Organism: Mycolicibacterium farcinogenes (Prokaryotes > Bacteria > Actinomycetota > Mycolicibacterium)
Derived from the reference map by orthology, which does not show that the pathway is active here.
Class: Metabolism > Xenobiotics biodegradation and metabolism

[Reactions]
Benzoyl phosphate => Benzoate. Benzoyl phosphate + H2O <=> Benzoate + Orthophosphate (R01421, EC 3.6.1.7). Catalysed by acylphosphatase: K6L26_20685.
(S)-Mandelate <=> (R)-Mandelate (R03791, EC 5.1.2.2). Catalysed by mandelate racemase: K6L26_24020.
Crotonoyl-CoA => (S)-3-Hydroxybutanoyl-CoA. (S)-3-Hydroxybutanoyl-CoA <=> Crotonoyl-CoA + H2O (R03026, EC 4.2.1.17). Catalysed by enoyl-CoA hydratase: K6L26_08780, K6L26_11580, K6L26_17780, K6L26_21115.
Thiobenzamide => Thiobenzamide S-oxide. Thiobenzamide + Oxygen + NADPH + H+ <=> Thiobenzamide S-oxide + NADP+ + H2O (R07836, EC 1.14.13.-). Catalysed by monooxygenase: K6L26_02665, K6L26_09305, K6L26_16805.
Thiobenzamide S-oxide => Thiobenzamide S,S-dioxide. Thiobenzamide S-oxide + NADPH + H+ + Oxygen <=> Thiobenzamide S,S-dioxide + NADP+ + H2O (R07837, EC 1.14.13.-). Catalysed by monooxygenase: K6L26_02665, K6L26_09305, K6L26_16805.
Benzamide => Benzoate. Benzamide + H2O <=> Benzoate + Ammonia (R05590, EC 3.5.1.4). Catalysed by amidase: K6L26_12620, K6L26_15880, K6L26_20320, K6L26_25090, K6L26_29560, K6L26_30870.
